Organism: Aquilegia oxysepala
Source: MapMan bin assignment (PLAZA 5.0)

Genes assigned to this bin (2):
- Aqoxy1G02226
- Aqoxy5G03673

MapMan bin: Vesicle trafficking > post-Golgi trafficking > vesicle tethering > RAB-GTPase activities > B-class RAB GTPase
Identifier: 22.3.4.1.2
Parent bin: Vesicle trafficking > post-Golgi trafficking > vesicle tethering > RAB-GTPase activities
